Carbohydrate-active enzymes of one genome, by CAZy family (JGI protein ids).
Glycoside Hydrolases (GH) in 54 proteins; GlycosylTransferases (GT) in 60 proteins; Carbohydrate Esterases (CE) in 2 proteins; Auxiliary Activitys (AA) in 12 proteins; Carbohydrate-Binding Modules (CBM) in 8 proteins

GH3
  135650
  132607
  169735
  116395
  77046
  133012
GH5
  139513
  135128
  140499
  133250
GH13
  134105
GH13+GH133
  107459
GH15
  137920
GH16
  101311
  139646
  141101
  141703
GH17
  39181
  136484
  174616
  76261
  135628
  104386
GH18
  163884
  133322
GH18+CBM19
  23367
GH31
  136775
GH37
  15766
GH38
  136218
GH47
  141910
  141989
  137988
GH63
  136272
GH65
  133855
GH72
  133203
  139924
  4079
GH72+CBM43
  136923
GH76
  77961
  131844
  133036
  35073
  132966
  133732
GH78
  128654
GH81
  140318
  162259
GH125
  143565
GH132
  170373
  135175
GHnc
  141232
  134252
GT1
  100057
  140928
  137182
GT2
  136924
  149766
  92114
  140822
  102701
  108589
  136904
  134479
  105578
GT3
  138349
GT4
  136815
  6156
  102455
  164768
GT8
  141638
  135860
  140180
GT15
  138546
  137031
  140543
  135030
  136660
GT20
  136029
  135306
  151339
GT21
  139762
GT22
  133148
  139282
  134848
  141094
GT24
  150898
GT32
  133406
GT33
  135129
GT34
  136792
  165282
  138084
  134974
GT35
  135404
GT39
  140481
  136055
  133547
  138762
GT41
  138748
GT48
  161518
  91384
GT50
  133668
GT57
  141320
  140052
GT58
  31428
GT59
  45185
GT62
  132899
  135049
  141472
GT66
  93744
GT71
  176085
GT76
  22767
GTnc
  125
CE4
  137162
CE9
  132608
AA1
  150452
  78646
  134229
AA2
  133151
  131940
AA3
  132995
AA6
  135783
  141962
  136745
  163327
  21125
  136012
CBM18+GH16
  134434
CBM21
  136355
CBM48
  133337
  142795
  135982
  100477

Name of this entry: Yarrowia lipolytica YB566 v1.0 (YarliYB566).